Organism: Nyctibius grandis. Proteins placed by automatic annotation (unreviewed entries).

Sub-pathway: CTP from UDP
Step 2 of 2: CTP synthase (glutamine hydrolyzing) (EC 6.3.4.2). Genes: Ctps1 (NYCGRA_R12835, A0A7L2GIB4), Ctps2 (NYCGRA_R06943, A0A7L2GQW0)
  UTP + L-glutamine + ATP + H2O = CTP + L-glutamate + ADP + phosphate + 2 H(+) [RHEA:26426]

Pathway: CTP biosynthesis via de novo pathway (pyrimidine metabolism) in Nyctibius grandis.
